Organism: Allium sativum
Source: MapMan bin assignment (PLAZA 5.0)

Genes assigned to this bin (1):
- Asa1G04676

MapMan bin: Protein translocation > endoplasmic reticulum > co-translational insertion system > SRP (signal recognition particle) complex > component SRP68
Identifier: 23.3.1.1.6
Parent bin: Protein translocation > endoplasmic reticulum > co-translational insertion system > SRP (signal recognition particle) complex
